coumarins biosynthesis (engineered)

Organism: Zea mays Tzi8
Source: MaizeGDB_E2P2_Tzi8 E2P2 pathway table (computationally predicted pathway/genome database)

Steps:
1. L-tyrosine => 4-coumarate + ammonium (EC 4.3.1.23, 4.3.1.25; RXN-9697)
   no enzyme is linked to this step in the database
2. 4-coumarate + dioxygen + FADH2 => trans-caffeate + H2O + FAD + H+ (EC 1.14.14; RXN-14988)
   no enzyme is linked to this step in the database
3. L-tyrosine + dioxygen + FADH2 => L-dopa + H2O + FAD + H+ (EC 1.14.14; RXN-14990)
   no enzyme is linked to this step in the database
4. L-dopa => trans-caffeate + ammonium (EC 4.3.1.23, 4.3.1.25; RXN-14987)
   no enzyme is linked to this step in the database
5. trans-caffeate + coenzyme A + ATP => (E)-caffeoyl-CoA + AMP + diphosphate (EC 6.2.1.12; RXN-1126)
   enzyme: 4-coumarate--CoA ligase, encoded by Zm00042ab002700, Zm00042ab004770, Zm00042ab041590, Zm00042ab184730, Zm00042ab195920, Zm00042ab243670, Zm00042ab312100, Zm00042ab392790, Zm00042ab398810, Zm00042ab407120, Zm00042ab421970
   follows step 2
6. S-adenosyl-L-methionine + (E)-caffeoyl-CoA => H+ + feruloyl-CoA + S-adenosyl-L-homocysteine (EC 2.1.1.104; CAFFEOYL-COA-O-METHYLTRANSFERASE-RXN)
   enzyme: caffeoyl-CoA O-methyltransferase, encoded by Zm00042ab104070, Zm00042ab207840, Zm00042ab207850, Zm00042ab274310, Zm00042ab283960, Zm00042ab392680, Zm00042ab436350, Zm00042ab436360, Zm00042ab436380, Zm00042ab436400
7. feruloyl-CoA + 2-oxoglutarate + dioxygen => 6'-hydroxyferuloyl-CoA + succinate + CO2 (EC 1.14.11; RXN-12349)
   no enzyme is linked to this step in the database
8. 6'-hydroxyferuloyl-CoA => scopoletin + coenzyme A (RXN-12350; spontaneous)
9. (E)-caffeoyl-CoA + 2-oxoglutarate + dioxygen => 2,4,6-trihydroxycinnamoyl-CoA + succinate + CO2 (EC 1.14.11; RXN-16762)
   no enzyme is linked to this step in the database
   follows step 5
10. 2,4,6-trihydroxycinnamoyl-CoA => esculetin + coenzyme A (RXN-16763)
   no enzyme is linked to this step in the database
11. 4-coumarate + coenzyme A + ATP => (E)-4-coumaroyl-CoA + AMP + diphosphate (EC 6.2.1.12; 4-COUMARATE--COA-LIGASE-RXN)
   enzyme: 4-coumarate--CoA ligase, encoded by Zm00042ab002700, Zm00042ab004770, Zm00042ab041590, Zm00042ab184730, Zm00042ab195920, Zm00042ab243670, Zm00042ab312100, Zm00042ab392790, Zm00042ab398810, Zm00042ab407120, Zm00042ab421970
   follows step 1
12. (E)-4-coumaroyl-CoA + 2-oxoglutarate + dioxygen => 2,4-dihydroxycinnamoyl-CoA + succinate + CO2 (EC 1.14.11; RXN-12963)
   no enzyme is linked to this step in the database
13. 2,4-dihydroxycinnamoyl-CoA => umbelliferone + coenzyme A (RXN-12965; spontaneous)

Genes (21): Zm00042ab002700, Zm00042ab004770, Zm00042ab041590, Zm00042ab184730, Zm00042ab195920, Zm00042ab243670, Zm00042ab312100, Zm00042ab392790, Zm00042ab398810, Zm00042ab407120, Zm00042ab421970, Zm00042ab104070, Zm00042ab207840, Zm00042ab207850, Zm00042ab274310, Zm00042ab283960, Zm00042ab392680, Zm00042ab436350, Zm00042ab436360, Zm00042ab436380, Zm00042ab436400

Identifier: PWY-7398
Pathway class: Coumarins Biosynthesis
Evidence in the reference record: experimental
References: PMID 23644174, 25927349

Summary (from the reference record of this pathway):
General Background Coumarins are a major group of plant natural products derived from the phenylpropanoid pathway. At least 1000 natural occurring coumarins, among them about 300 simple coumarins, have been found in many families of higher plants. Coumarins and their derivatives are used in many therapeutic applications including anti-bacterial agents, anti-inflammation, central nervous system stimulants, and anti-coagulants. Synthetic derivatives of 4-hydroxycoumarin such as warfarin, phenprocoumon, and acenocoumarol are among the most widely prescribed anticoagulant pharmaceuticals for the prevention and treatment of thrombosis and embolism. In addition, coumarins may have therapeutic roles in the treatment of cancers and AIDS [PMID 15579072, 17497014, 16570501, 18991629]. About This Pathway This pathway provides the de novo biosynthesis in Escherichia coli of the simple coumarins scopoletin, umbelliferone, and esculetin by connecting the coumarin formation reactions with the bacterial primary metabolism. In plants coumarins are derived from L-phenylalanine (see phenylpropanoid biosynthesis, initial reactions). In that pathway, 4-coumarate is formed from L-phenylalanine in two steps, catalyzed by EC 4.3.1.25, phenylalanine/tyrosine ammonia-lyase and EC 1.14.13.11, trans-cinnamate 4-monooxygenase, which is a cytochorme P-450 hydroxylase. Since the functional expression of plant P-450 enzymes is always difficult in bacterial systems due to their requirement for anchorage on endoplasmic reticulum and redox partners, this engineered pathway (described in [PMID 21320631]) starts with the enzyme EC 4.3.1.23, tyrosine ammonia-lyase, which converts L-tyrosine to 4-coumarate in a single step. The enzyme that was selected for this pathway is from the red yeast Rhodotorula glutinis, since it has a high activity with L-tyrosine [PMID 17204442]. The addition of the plant enzymes EC 6.2.1.12, 4-coumarate—CoA ligase and 4-coumaroyl 2'-hydroxylase enable the synthesis of umbelliferone [PMID 22168819]. The synthesis of scopoletin and esculetin involves a second challenge regarding the formation of the intermediate trans-caffeoyl-CoA. In plants, trans-caffeoyl-CoA is produced from 4-coumarate by two enzymes, one of which, EC 1.14.13.36, 5-O-(4-coumaroyl)-D-quinate 3′-monooxygenase, is another P-450 enzyme (see phenylpropanoid biosynthesis). To bypass that enzyme, this pathway utilizes the bacterial enzyme EC 1.14.14.9, 4-hydroxyphenylacetate 3-monooxygenase (encoded in Escherichia coli W by the hpaB gene) that can catalyze the hydroxylation of 4-coumarate to trans-caffeate [PMID 22475509], which is converted to trans-caffeoyl-CoA by the plant enzyme EC 6.2.1.12, 4-coumarate—CoA ligase. Once trans-caffeoyl-CoA is formed, esculetin can be produced by including the plant enzyme feruloyl-CoA 6'-hydroxylase [PMID 25927349], and scopoletin is produced by adding the plant enzyme EC 2.1.1.104, caffeoyl-CoA O-methyltransferase [PMID 18547395]. It should be notes that the final conversion in each case involves a trans-cis isomerization followed by a subsequent lactonization to close the side chain. The exact mechanism is unknown, and while no enzyme has been identified, the reaction is likely to proceed spontaneously.
